DUMP biosynthesis in Hypocryptadius cinnamomeus

Class: Pyrimidine metabolism. Proteins placed by automatic annotation (unreviewed entries).

Sub-pathway: dUMP from dCTP (dUTP route)
Step 2 of 2: dUTP diphosphatase (EC 3.6.1.23). Genes: Dut (HYPCIN_R11329, A0A7L2Q383)
  dUTP + H2O = dUMP + diphosphate + H(+) [RHEA:10248]
